Organism: Paramuribaculum intestinale DSM 100764, genome GCF_030759015.1 (Bacteroidota); 11 of 15 orthologous groups of one pathway present.

- NuoB, NADH:ubiquinone oxidoreductase 20 kD subunit (chain B) or related Fe-S oxidoreductase (COG0377; EC 7.1.1.2): NF347_RS01745 (WP_107036189.1, 202 aa)
- NuoD, NADH:ubiquinone oxidoreductase 49 kD subunit (chain D) (COG0649; EC 7.1.1.2): NF347_RS01750 (WP_107681317.1, 538 aa)
- NuoK, NADH:ubiquinone oxidoreductase subunit 11 or 4L (chain K) (COG0713; EC 7.1.1.2): NF347_RS01810 (WP_107036176.1, 103 aa)
- NuoA, NADH:ubiquinone oxidoreductase subunit 3 (chain A) (COG0838; EC 7.1.1.2): NF347_RS01740 (WP_107036190.1, 122 aa)
- NuoJ, NADH:ubiquinone oxidoreductase subunit 6 (chain J) (COG0839; EC 7.1.1.2): NF347_RS01805 (WP_107036177.1, 171 aa)
- NuoC, NADH:ubiquinone oxidoreductase 27 kD subunit (chain C) (COG0852; EC 7.1.1.2): NF347_RS01750 (WP_107681317.1, 538 aa)
- NuoH, NADH:ubiquinone oxidoreductase subunit 1 (chain H) (COG1005; EC 7.1.1.2): NF347_RS01755 (WP_107036187.1, 358 aa)
- NuoN, NADH:ubiquinone oxidoreductase subunit 2 (chain N) (COG1007; EC 7.1.1.2): NF347_RS01825 (WP_107681313.1, 483 aa)
- NuoM, NADH:ubiquinone oxidoreductase subunit 4 (chain M) (COG1008; EC 7.1.1.2): NF347_RS01820 (WP_107036174.1, 501 aa)
- NuoL, Membrane H+-translocase/NADH:ubiquinone oxidoreductase subunit 5 (chain L)/Multisubunit Na+/H+ antiporter, MnhA subunit (COG1009; EC 7.1.1.2): NF347_RS01815 (WP_107681314.1, 676 aa)
- NuoI, Formate hydrogenlyase subunit 6/NADH:ubiquinone oxidoreductase 23 kD subunit (chain I) (COG1143; EC 7.1.1.2): NF347_RS01495 (WP_133166420.1, 258 aa), NF347_RS01640 (WP_107681599.1, 277 aa), NF347_RS01800 (WP_107036178.1, 215 aa), NF347_RS04025 (WP_010801762.1, 268 aa), NF347_RS05845 (WP_306254333.1, 501 aa), NF347_RS10290 (WP_107035872.1, 77 aa), NF347_RS12945 (WP_107036445.1, 1188 aa)
Not found in this genome: NuoG (COG1034), NuoF (COG1894), NuoE (COG1905), NDUFA12 (COG3761)

Pathway or system: NADH dehydrogenase.
